Pyrimidine salvage in Methanosalsum zhilinae DSM 4017

Genome GCF_000217995.1 (Euryarchaeota); 2 of 11 orthologous groups present.

- SsnA, Cytosine deaminase (COG0402; EC 3.5.4.1): MZHIL_RS01000 (WP_013897509.1, 373 aa), MZHIL_RS02550 (WP_013897809.1, 436 aa)
  cytosine + H2O + H(+) = uracil + NH4(+)
- DeoA, Thymidine phosphorylase (COG0213; EC 2.4.2.4): MZHIL_RS03440 (WP_013897981.1, 506 aa)
  thymidine + phosphate = 2-deoxy-alpha-D-ribose 1-phosphate + thymine
Not found in this genome: Cdd (COG0295), Upp (COG0035), PyrR (COG2065), Udk (COG0572), NrdB (COG0208), NrdA (COG0209), Tdk (COG1435), Udp (COG2820), URH1 (COG1957)
